# Lipid metabolism > fatty acid biosynthesis > citrate shuttle > MPC pyruvate carrier complex

Organism: Lactuca sativa
Source: MapMan bin assignment (PLAZA 5.0)

Lipid metabolism > fatty acid biosynthesis > citrate shuttle > MPC pyruvate carrier complex > component MPC1 (2):
- Lsat_1_v5_gn_1_29320
- Lsat_1_v5_gn_4_76481

Lipid metabolism > fatty acid biosynthesis > citrate shuttle > MPC pyruvate carrier complex > component MPC2 (1):
- Lsat_1_v5_gn_0_24181

Identifier: 5.1.1.5
Parent bin: Lipid metabolism > fatty acid biosynthesis > citrate shuttle
Child terms with annotated genes: Lipid metabolism > fatty acid biosynthesis > citrate shuttle > MPC pyruvate carrier complex > component MPC1 (2); Lipid metabolism > fatty acid biosynthesis > citrate shuttle > MPC pyruvate carrier complex > component MPC2 (1)
